Sucrose metabolism in Bifidobacterium primatium

Class: Glycan biosynthesis. Proteins placed by automatic annotation (unreviewed entries).

Other members. Genes: CS006_00250 (A0A2M9HA43)
